Thiamine biosynthesis in Mycolicibacter sinensis JDM601

Genome GCF_000214155.1 (Actinomycetota); 7 of 11 orthologous groups present.

- ThiC, 4-amino-2-methyl-5-hydroxymethylpyrimidine (HMP) synthase ThiC (COG0422; EC 4.1.99.17): JDM601_RS01970 (WP_013827337.1, 547 aa)
  5-amino-1-(5-phospho-beta-D-ribosyl)imidazole + S-adenosyl-L-methionine = 4-amino-2-methyl-5-(phosphooxymethyl)pyrimidine + CO + 5'-deoxyadenosine + formate + L-methionine + 3 H(+)
- ThiD, Hydroxymethylpyrimidine/phosphomethylpyrimidine kinase (COG0351; EC 2.7.1.49;EC 2.7.4.7): JDM601_RS01965 (WP_013827336.1, 276 aa)
  4-amino-5-hydroxymethyl-2-methylpyrimidine + ATP = 4-amino-2-methyl-5-(phosphooxymethyl)pyrimidine + ADP + H(+); 4-amino-2-methyl-5-(phosphooxymethyl)pyrimidine + ATP = 4-amino-2-methyl-5-(diphosphooxymethyl)pyrimidine + ADP
- ThiS, Sulfur carrier protein ThiS (COG2104): JDM601_RS01930 (WP_013827329.1, 65 aa)
- ThiE, Thiamine monophosphate synthase (COG0352; EC 2.5.1.3): JDM601_RS01920 (WP_013827327.1, 225 aa)
  (1) 2-[(2R,5Z)-2-carboxy-4-methylthiazol-5(2H)-ylidene]ethyl phosphate + 4-amino-2-methyl-5-(diphosphooxymethyl)pyrimidine + 2 H(+) = thiamine phosphate + CO2 + diphosphate. (2) 2-(2-carboxy-4-methylthiazol-5-yl)ethyl phosphate + 4-amino-2-methyl-5-(diphosphooxymethyl)pyrimidine + 2 H(+) = thiamine phosphate + CO2 + diphosphate. (3) 4-methyl-5-(2-phosphooxyethyl)-thiazole + 4-amino-2-methyl-5-(diphosphooxymethyl)pyrimidine + H(+) = thiamine phosphate + diphosphate
- ThiG, Thiazole synthase ThiGH, ThiG subunit (COG2022; EC 2.8.1.10): JDM601_RS01935 (WP_013827330.1, 253 aa)
  [ThiS sulfur-carrier protein]-C-terminal-Gly-aminoethanethioate + 2-iminoacetate + 1-deoxy-D-xylulose 5-phosphate = [ThiS sulfur-carrier protein]-C-terminal Gly-Gly + 2-[(2R,5Z)-2-carboxy-4-methylthiazol-5(2H)-ylidene]ethyl phosphate + 2 H2O + H(+)
- ThiH, 2-iminoacetate synthase ThiH (COG1060; EC 4.1.99.19): JDM601_RS05850 (WP_013828103.1, 859 aa)
  L-tyrosine + S-adenosyl-L-methionine + NADPH = 2-iminoacetate + 4-methylphenol + 5'-deoxyadenosine + L-methionine + NADP(+)
- ThiL, Thiamine monophosphate kinase (COG0611; EC 2.7.4.16): JDM601_RS13480 (WP_041318282.1, 318 aa)
  thiamine phosphate + ATP = thiamine diphosphate + ADP
Not found in this genome: ThiI (COG0301), ThiM (COG2145), ThiN (COG1564), ThiR (COG1992)
